One subsystem of 9940 (GEMsforTrophicLevels), a genome-scale metabolic model of Ovis aries: 4152 reactions and 616 genes (part 17 of 20).

3373. Transport of 7-Ketolithocholate, Sodium Symport
   Na+ [cytosol] + 7-Ketolithocholate [cytosol] <-> Na+ [extracellular] + 7-Ketolithocholate [extracellular]
   Genes: SLC10A1
   Evidence: PMID 19498215

3374. Transport of Glycylleucine by the Apical Pept1 Amino Acid Transporters
   H+ [extracellular] + Glycylleucine [extracellular] -> H+ [cytosol] + Glycylleucine [cytosol]
   Genes: SLC15A1
   Evidence: PMID 7858848, 14965252, 14977407, 10330047

3375. Menaquinone Secretion/ Uptake (Menaquinone 8)
   Menaquinone-8 [cytosol] <-> Menaquinone-8 [extracellular]
   Evidence: PMID 25901891

3376. Transport of Phenylpyruvate via Proton Symport
   H+ [extracellular] + phenylpyruvate [extracellular] <-> H+ [cytosol] + phenylpyruvate [cytosol]
   Genes: ENSOARG00020014766 or ENSOARG00020015101 or SLC16A7 or SLC16A3
   Evidence: PMID 4418160

3377. Transport of Phenylpyruvate via Proton Symport, Mitochondrial
   H+ [mitochondria] + phenylpyruvate [mitochondria] <-> H+ [cytosol] + phenylpyruvate [cytosol]
   Genes: MPC2 and MPC1
   Evidence: PMID 22883228, 25748677

3378. Transport of 3-Methoxy-4-Hydroxymandelate, Mitochondrial
   vanillylmandelate [mitochondria] -> vanillylmandelate [cytosol]
   Evidence: PMID 15317907

3379. Transport 3-Methoxy-4-Hydroxymandelate, Extracellular
   vanillylmandelate [cytosol] -> vanillylmandelate [extracellular]
   Evidence: PMID 15317907

3380. Transport of Glyoxylate, Extracellular
   glyoxalate [cytosol] -> glyoxalate [extracellular]
   Evidence: PMID 17055076, 23966945

3381. 2-Methylbutyrylglycine Transport, Mitochondrial
   2-methylbutyrylglycine [mitochondria] -> 2-methylbutyrylglycine [cytosol]

3382. 3-Methyl-Crotonyl-Glycine Transport, Mitochondrial
   3-methylcrotonoylglycine [mitochondria] -> 3-methylcrotonoylglycine [cytosol]

3383. Isovalerylglycine Transport, Mitochondrial
   isovalerylglycine [mitochondria] -> isovalerylglycine [cytosol]

3384. Transport of N-Acetyl-Tyrosine into Cytosol
   N-Acetyl-Tyrosine [mitochondria] -> N-Acetyl-Tyrosine [cytosol]
   Evidence: PMID 7705801, 2507878, 11005799

3385. Secretion of N-Acetyl-Tyrosine
   N-Acetyl-Tyrosine [cytosol] -> N-Acetyl-Tyrosine [extracellular]
   Evidence: PMID 7705801, 2507878, 11005799

3386. Transport of Succinylacetone
   Succinylacetone [cytosol] -> Succinylacetone [extracellular]

3387. Transport of Acetyl-Vanilalanine
   N-Acetylvanilalanine [mitochondria] -> N-Acetylvanilalanine [cytosol]

3388. Secretion of Acetyl-Vanilalanine
   N-Acetylvanilalanine [cytosol] -> N-Acetylvanilalanine [extracellular]

3389. Secretion of Vanil-Lactate
   Vanil-Lactate [cytosol] -> Vanil-Lactate [extracellular]

3390. Transport of 2-Hydroxy-3-Methyl-Valerate
   2-Hydroxy-3-Methyl-Valerate [cytosol] <-> 2-Hydroxy-3-Methyl-Valerate [extracellular]

3391. Transport of 2-Hydroxy-Isovalerate
   2-Hydroxy-Isovalerate [cytosol] <-> 2-Hydroxy-Isovalerate [extracellular]

3392. Transport of 2-Methyl-3-Hydroxy-Butyrate, Mitochondrial
   2-Methyl-3-Hydroxy-Butyrate [mitochondria] -> 2-Methyl-3-Hydroxy-Butyrate [cytosol]

3393. Transport of 2-Methyl-3-Hydroxy-Butyrate, Extracellular
   2-Methyl-3-Hydroxy-Butyrate [cytosol] -> 2-Methyl-3-Hydroxy-Butyrate [extracellular]

3394. Transport of 2-Methyl-3-Oxo-Valerate, Mitochondrial
   2-Methyl-3-Oxo-Valerate [mitochondria] -> 2-Methyl-3-Oxo-Valerate [cytosol]

3395. Transport of 2-Methyl-3-Hydroxy-Valerate
   2-Methyl-3-Hydroxy-Valerate [cytosol] -> 2-Methyl-3-Hydroxy-Valerate [extracellular]

3396. Transport of 3-Hydroxy-3-Methyl-Glutarate
   3-Hydroxy-3-Methyl-Glutarate [cytosol] -> 3-Hydroxy-3-Methyl-Glutarate [extracellular]

3397. Transport of 3-Methyl-Glutaconate, Mitochondrial
   3-Methyl-Glutaconate [mitochondria] -> 3-Methyl-Glutaconate [cytosol]

3398. Transport of 3-Methyl-Glutaconate, Extracellular
   3-Methyl-Glutaconate [cytosol] -> 3-Methyl-Glutaconate [extracellular]

3399. Transport of 3-Methyl-Glutarate
   3-Methyl-Glutarate [cytosol] -> 3-Methyl-Glutarate [extracellular]

3400. Transport of Propionyl-Glycine, Mitochondrial
   Propionyl-Glycine [mitochondria] -> Propionyl-Glycine [cytosol]

3401. Transport of Propionyl-Glycine, Extracellular
   Propionyl-Glycine [cytosol] -> Propionyl-Glycine [extracellular]

3402. Transport of Mevalonate-Lactone
   Mevalonate-Lactone [cytosol] -> Mevalonate-Lactone [extracellular]
   Evidence: PMID 11522061

3403. Transport of Tiglylglycine, Mitochondrial
   Tiglyl Glycine [mitochondria] -> Tiglyl Glycine [cytosol]

3404. Transport of Tiglylglycine, Extracellular
   Tiglyl Glycine [cytosol] -> Tiglyl Glycine [extracellular]

3405. Transport of 3-Hydroxy-Glutarate, Mitochondrial
   3-Hydroxy-Glutarate [mitochondria] -> 3-Hydroxy-Glutarate [cytosol]
   Evidence: PMID 16573641, 18348873, 16111821

3406. Transport of 3-Hydroxy-Glutarate, Extracellular
   3-Hydroxy-Glutarate [cytosol] -> 3-Hydroxy-Glutarate [extracellular]
   Evidence: PMID 16573641, 18348873, 16111821

3407. Transport of Glutaconate, Mitochondrial
   Glutaconate [mitochondria] -> Glutaconate [cytosol]
   Evidence: PMID 15922108

3408. Transport of Glutaconate, Extracellular
   Glutaconate [cytosol] -> Glutaconate [extracellular]
   Evidence: PMID 15922108

3409. Transport of 3-Hydroxy-Isovalerate, Mitochondrial
   3-Hydroxyisovaleric Acid [mitochondria] -> 3-Hydroxyisovaleric Acid [cytosol]
   Evidence: PMID 4684367, 7116632

3410. Transport of 3-Hydroxy-Isovalerate, Extracellular
   3-Hydroxyisovaleric Acid [cytosol] -> 3-Hydroxyisovaleric Acid [extracellular]
   Evidence: PMID 4684367, 7116632

3411. Transport of 3-Hydroxy-Adipate, Peroxisomal
   3-Hydroxy-Adipate [peroxisome] -> 3-Hydroxy-Adipate [cytosol]
   Evidence: PMID 2739576

3412. Transport of 3-Hydroxy-Adipate, Extracellular
   3-Hydroxy-Adipate [cytosol] -> 3-Hydroxy-Adipate [extracellular]
   Evidence: PMID 2739576

3413. Transportof 3-Hydroxy-Sebacic Acid, Peroxisomal
   3-Hydroxy-Sebacic Acid [peroxisome] -> 3-Hydroxy-Sebacic Acid [cytosol]
   Evidence: PMID 8295400, 14708889, 1444166

3414. Transport of 3-Hydroxy-Sebacic Acid, Extracellular, EC 2.3.1.1
   3-Hydroxy-Sebacic Acid [cytosol] -> 3-Hydroxy-Sebacic Acid [extracellular]
   Evidence: PMID 8295400, 14708889, 1444166

3415. Transport of 3-Hydoxy-Suberic Acid, Peroxisomal
   3-Hydoxy-Suberic Acid [peroxisome] -> 3-Hydoxy-Suberic Acid [cytosol]
   Evidence: PMID 2001377

3416. Transport of 3-Hydoxy-Suberic Acid, Extracellular
   3-Hydoxy-Suberic Acid [cytosol] -> 3-Hydoxy-Suberic Acid [extracellular]
   Evidence: PMID 2001377

3417. Transport of 5-Hydroxy-Hexanoate, Extracellular, EC 2.6.1.2
   5-Hydroxyhexanoic Acid [cytosol] -> 5-Hydroxyhexanoic Acid [extracellular]
   Evidence: PMID 8371066

3418. Transport of 7-Hydroxy-Octanoate, Extracellular
   7-Hydroxy-Octanoate [cytosol] -> 7-Hydroxy-Octanoate [extracellular]
   Evidence: PMID 8799296, 2094705

3419. Transport of Ethylmalonic Acid
   Ethylmalonic Acid [cytosol] -> Ethylmalonic Acid [extracellular]
   Evidence: PMID 500826, 8283379, 22133302, 8725270

3420. Transport of Hexanoyl-Glycine
   Hexanoyl-Glycine [cytosol] -> Hexanoyl-Glycine [extracellular]
   Evidence: PMID 500826, 8283379, 22133302, 8725270

3421. Transport of Methyl-Succinate
   Methyl-Succinate [cytosol] -> Methyl-Succinate [extracellular]
   Evidence: PMID 8799296, 2094705

3422. Transport of Suberyl-Glycine
   Suberyl-Glycine [cytosol] -> Suberyl-Glycine [extracellular]
   Evidence: PMID 2775902, 947635

3423. Transport of 4-Hydroxy-Butyrate, Mitochondrial
   4-Hydroxy-Butyrate [mitochondria] -> 4-Hydroxy-Butyrate [cytosol]
   Evidence: PMID 9553943, 3126356

3424. Transport of 4-Hydroxy-Butyrate, Extracellular
   4-Hydroxy-Butyrate [cytosol] -> 4-Hydroxy-Butyrate [extracellular]
   Evidence: PMID 9553943, 3126356

3425. 1-Alkyl 2-Acylglycerol 3-Phosphocholine Transport, EC 3.6.3.44, 3.6.3.1
   1-alkyl-2-lysoglycerol-3-phosphocholine [cytosol] + ATP [cytosol] + H2O [cytosol] -> 1-alkyl-2-lysoglycerol-3-phosphocholine [extracellular] + ADP [cytosol] + H+ [cytosol] + Pi [cytosol]
   Genes: ATP8B2 or ABCA1 or ATP10A or ATP8B1
   Evidence: PMID 9070263, 11355874, 25947375

3426. Transport of 1-Alkyl 2-Acteylglycerol 3-Phosphocholine, EC 3.6.3.44, 3.6.3.1
   2-acetyl-1-alkyl-sn-glycero-3-phosphocholine [cytosol] + ATP [cytosol] + H2O [cytosol] -> 2-acetyl-1-alkyl-sn-glycero-3-phosphocholine [extracellular] + ADP [cytosol] + H+ [cytosol] + Pi [cytosol]
   Genes: ATP8B2 or ABCA1 or ATP10A or ATP8B1
   Evidence: PMID 9070263, 11355874, 25947375

3427. Transport of Sphingomyeline
   SM pool [cytosol] -> SM pool [extracellular]

3428. Extracellular Transport of Digalactosylceramidesulfate, Active Transport, EC 3.6.3.44
   ATP [cytosol] + digalactosylceramidesulfate [cytosol] + H2O [cytosol] -> ADP [cytosol] + digalactosylceramidesulfate [extracellular] + H+ [cytosol] + Pi [cytosol]
   Genes: ENSOARG00020007506 or ENSOARG00020008479 or ABCC1

3429. Extracellular Transport of Sphingomyeline, Active Transport, EC 3.6.3.44
   ATP [cytosol] + H2O [cytosol] + SM pool [cytosol] -> ADP [cytosol] + H+ [cytosol] + Pi [cytosol] + SM pool [extracellular]
   Genes: ENSOARG00020007506 or ENSOARG00020008479 or ABCC1

3430. Transport of 2-Hydroxy-Glutarate, Extracellular
   2-Hydroxy-Glutarate [cytosol] -> 2-Hydroxy-Glutarate [extracellular]
   Evidence: PMID 16573641

3431. Transport of Glutarate, Extracellular
   Glutarate [cytosol] -> Glutarate [extracellular]

3432. Transport of 7Z, 10Z-Hexadecadienoic Acid into Cytosol
   7Z,10Z-Hexadecadienoic Acid [mitochondria] + H+ [inner mitochondria] -> H+ [mitochondria] + 7Z,10Z-Hexadecadienoic Acid [cytosol]
   Genes: UCP1
   Evidence: PMID 20388489, 18628202, 11446442, 10428973

3433. Transport of 7Z, 10Z-Hexadecadienoic Acid into Extracellular Space
   ATP [cytosol] + H2O [cytosol] + 7Z,10Z-Hexadecadienoic Acid [cytosol] -> ADP [cytosol] + H+ [cytosol] + Pi [cytosol] + 7Z,10Z-Hexadecadienoic Acid [extracellular]
   Evidence: PMID 24653705, 9831619, 5555776, 23104810

3434. Transport of 7, 10, 13-Hexadecatrienoic Acid into Cytosol
   (Z,Z,Z)-7,10,13-Hexadecatrienoic Acid [mitochondria] + H+ [inner mitochondria] -> H+ [mitochondria] + (Z,Z,Z)-7,10,13-Hexadecatrienoic Acid [cytosol]
   Genes: UCP1
   Evidence: PMID 20388489, 18628202, 11446442, 10428973

3435. Transport of 7, 10, 13-Hexadecatrienoic Acid into Extracellular Space
   ATP [cytosol] + H2O [cytosol] + (Z,Z,Z)-7,10,13-Hexadecatrienoic Acid [cytosol] -> ADP [cytosol] + H+ [cytosol] + Pi [cytosol] + (Z,Z,Z)-7,10,13-Hexadecatrienoic Acid [extracellular]
   Evidence: PMID 24653705, 9831619, 5555776, 23104810

3436. Transport of Trans-Delta-2-Heptadecanoic Acid, Mitochondrial
   Trans-Delta-2-Heptadecanoic Acid [mitochondria] + H+ [inner mitochondria] -> H+ [mitochondria] + Trans-Delta-2-Heptadecanoic Acid [cytosol]
   Genes: UCP1
   Evidence: PMID 20388489, 18628202, 11446442, 10428973

3437. Transport of Trans-Delta-2-Heptadecanoic Acid, Extracellular
   ATP [cytosol] + H2O [cytosol] + Trans-Delta-2-Heptadecanoic Acid [cytosol] -> ADP [cytosol] + H+ [cytosol] + Pi [cytosol] + Trans-Delta-2-Heptadecanoic Acid [extracellular]
   Evidence: PMID 24653705, 9831619, 5555776, 23104810

3438. Transport of Trans, Cis, Cis-2, 11, 14-Eicosatrienoic Acid
   ATP [cytosol] + H2O [cytosol] + Trans,Cis,Cis-2,11,14-Eicosatrienoic Acid [cytosol] -> ADP [cytosol] + H+ [cytosol] + Pi [cytosol] + Trans,Cis,Cis-2,11,14-Eicosatrienoic Acid [extracellular]

3439. Transport of 5, 8, 11, 14, 17-Eicosapentenoic Acid, Mitochondrial
   5,8,11,14,17-Eicosapentenoic Acid [mitochondria] + H+ [inner mitochondria] -> H+ [mitochondria] + 5,8,11,14,17-Eicosapentenoic Acid [cytosol]
   Genes: UCP1
   Evidence: PMID 20388489, 18628202, 11446442, 10428973

3440. Transport of 5, 8, 11, 14, 17-Eicosapentenoic Acid, Extracellular Space
   ATP [cytosol] + H2O [cytosol] + 5,8,11,14,17-Eicosapentenoic Acid [cytosol] -> ADP [cytosol] + H+ [cytosol] + Pi [cytosol] + 5,8,11,14,17-Eicosapentenoic Acid [extracellular]
   Evidence: PMID 24653705, 9831619, 5555776, 23104810

3441. Transport of Androst-4-Ene-3, 17-Dione, Extracellular
   4-androstene-3,17-dione [cytosol] + ATP [cytosol] + H2O [cytosol] -> ADP [cytosol] + H+ [cytosol] + Pi [cytosol] + 4-androstene-3,17-dione [extracellular]
   Genes: ENSOARG00020007506 or ENSOARG00020008479
   Evidence: PMID 15290871

3442. Transport of 5Alpha-Androstane-3Alpha, 17Beta-Diol, Extracellular
   5alpha-androstane-3alpha,17beta-diol [cytosol] + ATP [cytosol] + H2O [cytosol] -> ADP [cytosol] + H+ [cytosol] + Pi [cytosol] + 5alpha-androstane-3alpha,17beta-diol [extracellular]
   Genes: ENSOARG00020007506 or ENSOARG00020008479
   Evidence: PMID 15290871

3443. Transport of 2-Hydroxyestradiol-17Beta, Extracellular
   2-hydroxyestradiol-17beta [cytosol] + ATP [cytosol] + H2O [cytosol] -> ADP [cytosol] + H+ [cytosol] + Pi [cytosol] + 2-hydroxyestradiol-17beta [extracellular]
   Genes: ENSOARG00020007506 or ENSOARG00020008479
   Evidence: PMID 15290871

3444. Transport of 2-Methoxyestrone, Extracellular
   2-methoxyestrone [cytosol] + ATP [cytosol] + H2O [cytosol] -> ADP [cytosol] + H+ [cytosol] + Pi [cytosol] + 2-methoxyestrone [extracellular]
   Genes: ENSOARG00020007506 or ENSOARG00020008479
   Evidence: PMID 15290871

3445. Transport of 2-Methoxyestradiol-17Beta, Extracellular
   2-methoxyestradiol-17beta [cytosol] + ATP [cytosol] + H2O [cytosol] -> ADP [cytosol] + H+ [cytosol] + Pi [cytosol] + 2-methoxyestradiol-17beta [extracellular]
   Genes: ENSOARG00020007506 or ENSOARG00020008479
   Evidence: PMID 15290871

3446. Transport of 21-Hydroxyallopregnanolone, Extracellular
   21-hydroxyallopregnanolone [cytosol] + ATP [cytosol] + H2O [cytosol] -> ADP [cytosol] + H+ [cytosol] + Pi [cytosol] + 21-hydroxyallopregnanolone [extracellular]
   Genes: ENSOARG00020007506 or ENSOARG00020008479
   Evidence: PMID 15290871

3447. Transport of 11-Deoxycortisol, Extracellular
   11-deoxycortisol [cytosol] + ATP [cytosol] + H2O [cytosol] -> ADP [cytosol] + H+ [cytosol] + Pi [cytosol] + 11-deoxycortisol [extracellular]
   Genes: ENSOARG00020007506 or ENSOARG00020008479
   Evidence: PMID 15290871

3448. Transport of 11-Deoxycorticosterone, Extracellular
   11-deoxycorticosterone [cytosol] + ATP [cytosol] + H2O [cytosol] -> ADP [cytosol] + H+ [cytosol] + Pi [cytosol] + 11-deoxycorticosterone [extracellular]
   Genes: ENSOARG00020007506 or ENSOARG00020008479
   Evidence: PMID 15290871

3449. Transport of Pregnenolone, Extracellular
   ATP [cytosol] + H2O [cytosol] + pregnenolone [cytosol] -> ADP [cytosol] + H+ [cytosol] + Pi [cytosol] + pregnenolone [extracellular]
   Genes: ENSOARG00020007506 or ENSOARG00020008479
   Evidence: PMID 15290871

3450. Transport of Allopregnanolone, Extracellular
   allopregnanolone [cytosol] + ATP [cytosol] + H2O [cytosol] -> ADP [cytosol] + H+ [cytosol] + Pi [cytosol] + allopregnanolone [extracellular]
   Genes: ENSOARG00020007506 or ENSOARG00020008479
   Evidence: PMID 15290871

3451. Transport of 17Alpha-Hydroxyprogesterone, Extracellular
   17alpha-hydroxyprogesterone [cytosol] + ATP [cytosol] + H2O [cytosol] -> ADP [cytosol] + H+ [cytosol] + Pi [cytosol] + 17alpha-hydroxyprogesterone [extracellular]
   Genes: ENSOARG00020007506 or ENSOARG00020008479
   Evidence: PMID 15290871

3452. Transport of 17Alpha-Hydroxypregnenolone, Extracellular
   17alpha-hydroxypregnenolone [cytosol] + ATP [cytosol] + H2O [cytosol] -> ADP [cytosol] + H+ [cytosol] + Pi [cytosol] + 17alpha-hydroxypregnenolone [extracellular]
   Genes: ENSOARG00020007506 or ENSOARG00020008479
   Evidence: PMID 15290871

3453. Transport of 5Alpha-Pregnane-3, 20-Dione, Extracellular
   5alpha-pregnane-3,20-dione [cytosol] + ATP [cytosol] + H2O [cytosol] -> ADP [cytosol] + H+ [cytosol] + Pi [cytosol] + 5alpha-pregnane-3,20-dione [extracellular]
   Genes: ENSOARG00020007506 or ENSOARG00020008479
   Evidence: PMID 15290871

3454. Transport of Pregnenolone Sulfate, Extracellular
   ATP [cytosol] + H2O [cytosol] + pregnenolone sulfate [cytosol] -> ADP [cytosol] + H+ [cytosol] + Pi [cytosol] + pregnenolone sulfate [extracellular]
   Genes: ENSOARG00020007506 or ENSOARG00020008479
   Evidence: PMID 15290871

3455. Transport of 17Alpha-Hydroxypregnenolone Sulfate, Extracellular
   17alpha-hydroxypregnenolone sulfate [cytosol] + ATP [cytosol] + H2O [cytosol] -> ADP [cytosol] + H+ [cytosol] + Pi [cytosol] + 17alpha-hydroxypregnenolone sulfate [extracellular]
   Genes: ENSOARG00020007506 or ENSOARG00020008479
   Evidence: PMID 15290871

3456. Transport (ATP-Dependent) into Extracellular Space, EC 3.6.3.44
   4-hydroxy-2-nonenal [cytosol] + ATP [cytosol] + H2O [cytosol] -> ADP [cytosol] + H+ [cytosol] + Pi [cytosol] + 4-hydroxy-2-nonenal [extracellular]
   Genes: ABCC1
   Evidence: PMID 17121932

3457. Transport by Glut-5 Transporter into Extracellular Space
   D-glucarate [extracellular] <-> D-glucarate [cytosol]
   Genes: ENSOARG00020018485 or SLC2A5
   Evidence: PMID 23084044

3458. 2-Hydroxyphenylacetate Proton Symport, Cytosol, EC 3.6.3.44
   2-hydroxyphenylacetate [cytosol] + H+ [cytosol] <-> H+ [extracellular] + 2-hydroxyphenylacetate [extracellular]
   Genes: ENSOARG00020014766 or ENSOARG00020015101
   Evidence: PMID 15686408

3459. N (8)-Acetylspermidinium Transport, Cytosol
   N8-acetylspermidine [cytosol] <-> N8-acetylspermidine [extracellular]
   Genes: SLC22A1
   Evidence: PMID 23851697

3460. Facilitated Diffusion Through Uniport Oct1 into Extracellular Space, EC 3.6.3.44
   N-methylhistamine [cytosol] <-> N-methylhistamine [extracellular]
   Genes: SLC22A3
   Evidence: PMID 12883891, 16648665

3461. Facilitated Diffusion Through Uniport Oct2 into Extracellular Space
   N-methylsalsolinol [cytosol] <-> N-methylsalsolinol [extracellular]
   Genes: SLC22A2
   Evidence: PMID 17460754

3462. Transport by Pmat Transporter into Extracellular Space, EC 3.6.3.44
   H+ [cytosol] + N-methylsalsolinol [cytosol] <-> H+ [extracellular] + N-methylsalsolinol [extracellular]
   Genes: SLC29A4
   Evidence: PMID 26376205

3463. Facilitated Diffusion Through Uniport Oct2 into Extracellular Space, EC 3.6.3.44
   salsolinol [cytosol] <-> salsolinol [extracellular]
   Genes: SLC22A2
   Evidence: PMID 17460754

3464. Transport by Monocarboxylate Transporter-2 into Extracellular Space
   H+ [extracellular] + 2-oxobutyrate [extracellular] <-> 2-oxobutyrate [cytosol] + H+ [cytosol]
   Genes: SLC16A7
   Evidence: PMID 9786900

3465. HMR_5348
   2-oxobutyrate [cytosol] + H+ [cytosol] -> 2-oxobutyrate [mitochondria] + H+ [mitochondria]
   Genes: SLC16A5 or SLC16A8 or SLC16A4 or SLC16A6 or ENSOARG00020014766 or ENSOARG00020015101 or SLC16A7 or SLC16A3
   Evidence: PMID 12107270, 12739169, 12829793, 17245649, 18375207, 8476015, 8557697, 9786900

3466. HMR_5349
   2-oxobutyrate [mitochondria] + H+ [inner mitochondria] -> 2-oxobutyrate [cytosol] + H+ [mitochondria]
   Genes: SLC16A5 or SLC16A8 or SLC16A4 or SLC16A6 or ENSOARG00020014766 or ENSOARG00020015101 or SLC16A7 or SLC16A3
   Evidence: PMID 17603022, 6240978, 7876265

3467. Transport by ABCg2 into Extracellular Space, EC 3.6.3.44
   ATP [cytosol] + H2O [cytosol] + protoporphyrin [cytosol] -> ADP [cytosol] + H+ [cytosol] + Pi [cytosol] + protoporphyrin [extracellular]
   Genes: ABCG2
   Evidence: PMID 20705604

3468. Tyraminium Proton Symport, Cytosol, EC 3.6.3.44
   H+ [cytosol] + tyramine [cytosol] <-> H+ [extracellular] + tyramine [extracellular]
   Genes: SLC29A4
   Evidence: PMID 16099839

3469. Tyraminium Transport, Cytosol, EC 3.6.3.44
   tyramine [cytosol] <-> tyramine [extracellular]
   Genes: SLC22A1 or SLC22A2 or SLC22A3
   Evidence: PMID 16722235

3470. Tryptaminium Transport, Cytosol
   H+ [cytosol] + tryptamine [cytosol] <-> H+ [extracellular] + tryptamine [extracellular]
   Genes: SLC29A4
   Evidence: PMID 16099839, 22396231

3471. Transport in via Sodium Symport into Extracellular Space
   Na+ [extracellular] + selenomethionine [extracellular] -> Na+ [cytosol] + selenomethionine [cytosol]
   Genes: (ENSOARG00020009045 and SLC6A19) or (ACE2 and SLC6A19) or SLC22A4 or SLC38A2 or SLC38A1
   Evidence: PMID 2723818

3472. Assumed Passive Diffusion into Extracellular Space
   selenomethionine [extracellular] <-> selenomethionine [cytosol]

3473. Transport (ATP-Dependent) into Extracellular Space
   5(S)-HEPE [cytosol] + ATP [cytosol] + H2O [cytosol] -> ADP [cytosol] + H+ [cytosol] + Pi [cytosol] + 5(S)-HEPE [extracellular]
   Genes: ENSOARG00020003130 or ENSOARG00020004163 or ENSOARG00020006241 or ENSOARG00020009084 or ENSOARG00020009261 or ENSOARG00020009349 or ENSOARG00020011042 or ENSOARG00020011134 or ENSOARG00020013181 or ENSOARG00020017372 or ABCC1
   Evidence: PMID 18353444, 23945567

3474. Transport (ATP-Dependent) into Extracellular Space, EC 3.6.3.44
   5,15-DiHETE [cytosol] + ATP [cytosol] + H2O [cytosol] -> ADP [cytosol] + H+ [cytosol] + Pi [cytosol] + 5,15-DiHETE [extracellular]
   Genes: ENSOARG00020003130 or ENSOARG00020004163 or ENSOARG00020006241 or ENSOARG00020009084 or ENSOARG00020009261 or ENSOARG00020009349 or ENSOARG00020011042 or ENSOARG00020011134 or ENSOARG00020013181 or ENSOARG00020017372 or ABCC1
   Evidence: PMID 18353444, 23945567

3475. Transport (ATP-Dependent) into Extracellular Space
   15-deoxy-prostaglandin J2 [cytosol] + ATP [cytosol] + H2O [cytosol] -> ADP [cytosol] + H+ [cytosol] + Pi [cytosol] + 15-deoxy-prostaglandin J2 [extracellular]
   Genes: ENSOARG00020003130 or ENSOARG00020004163 or ENSOARG00020006241 or ENSOARG00020009084 or ENSOARG00020009261 or ENSOARG00020009349 or ENSOARG00020011042 or ENSOARG00020011134 or ENSOARG00020013181 or ENSOARG00020017372 or ABCC1
   Evidence: PMID 12835412, 18353444

3476. Transport (ATP-Dependent) into Extracellular Space, EC 3.6.3.44
   11-dehydro-thromboxane B2 [cytosol] + ATP [cytosol] + H2O [cytosol] -> ADP [cytosol] + H+ [cytosol] + Pi [cytosol] + 11-dehydro-thromboxane B2 [extracellular]
   Genes: ENSOARG00020003130 or ENSOARG00020004163 or ENSOARG00020006241 or ENSOARG00020009084 or ENSOARG00020009261 or ENSOARG00020009349 or ENSOARG00020011042 or ENSOARG00020011134 or ENSOARG00020013181 or ENSOARG00020017372 or ABCC1
   Evidence: PMID 12835412, 18353444

3477. Transport by Ent1/Ent2 into Extracellular Space
   quinonoid dihydrobiopterin [extracellular] <-> quinonoid dihydrobiopterin [cytosol]
   Genes: SLC29A2 or SLC29A1
   Evidence: PMID 20956085

3478. Export Mediated by ATP Binding Cassette (ABC) Transporters, EC 3.6.3.44
   ATP [cytosol] + H2O [cytosol] + sphingosine-1-phosphate [cytosol] -> ADP [cytosol] + H+ [cytosol] + Pi [cytosol] + sphingosine-1-phosphate [extracellular]
   Genes: ABCA1 or ABCC1

3479. Facilitated Diffusion Through Uniport Octs Transporters into Extracellular Space
   1,3-diaminopropane [cytosol] <-> 1,3-diaminopropane [extracellular]
   Genes: SLC22A1 or SLC22A2 or SLC22A3
   Evidence: PMID 23458604, 21128598

3480. (3, 4-Dihydroxyphenyl)Acetate (Dopac) Transport, Cytosol
   3,4-dihydroxyphenylacetate [cytosol] <-> 3,4-dihydroxyphenylacetate [extracellular]
   Genes: ENSOARG00020022001 or SLC22A8
   Evidence: PMID 14737013

3481. 3, 4-Dihydroxymandelate Transport, Cytosol
   3,4-dihydroxymandelate [cytosol] <-> 3,4-dihydroxymandelate [extracellular]
   Genes: ENSOARG00020022001 or SLC22A8
   Evidence: PMID 14737013

3482. 5-Methoxytryptophol Transport, Cytosol
   5-methoxytryptophol [cytosol] <-> 5-methoxytryptophol [extracellular]
   Genes: ENSOARG00020022001 or SLC22A8
   Evidence: PMID 14737013

3483. Transport of Isobutyrylglycine into Cytosol
   isobutyrylglycine [mitochondria] -> isobutyrylglycine [cytosol]
   Evidence: PMID 20836999

3484. Transport of Isobutyrylglycine into Extracellular Space, EC 3.1.2.2
   isobutyrylglycine [cytosol] -> isobutyrylglycine [extracellular]
   Evidence: PMID 20836999

3485. Transport of N-Acetyl-L-Cysteine into Cytosol
   N-acetyl-L-cysteine [mitochondria] <-> N-acetyl-L-cysteine [cytosol]

3486. Transport of N-Acetyl-L-Cysteine into Extracellular Space
   N-acetyl-L-cysteine [cytosol] <-> N-acetyl-L-cysteine [extracellular]

3487. Transport of Trans-4-Coumarate, Mitochondrial
   4-coumarate [mitochondria] <-> 4-coumarate [cytosol]

3488. Transport of 4-Hydroxybenzoate, Extracellular Space
   4-hydroxybenzoate [cytosol] -> 4-hydroxybenzoate [extracellular]

3489. Transport of Succinic Semialdehyde, Mitochondrial
   succinate semialdehyde [mitochondria] <-> succinate semialdehyde [cytosol]

3490. Transport of Succinic Semialdehyde, Extracellular Space, EC 3.1.2.2
   succinate semialdehyde [cytosol] <-> succinate semialdehyde [extracellular]

3491. Transport of 15(R)-HEPE, Endoplasmatic Reticulum, Active Transport
   15(R)-HEPE [endoplasmic reticulum] + ATP [endoplasmic reticulum] + H2O [endoplasmic reticulum] -> 15(R)-HEPE [cytosol] + ADP [endoplasmic reticulum] + H+ [endoplasmic reticulum] + Pi [endoplasmic reticulum]
   Evidence: PMID 24653705, 9831619, 5555776, 23104810

3492. Transport of 15(R)-HEPE, Extracellular Space, Active Transport, EC 3.1.2.2
   15(R)-HEPE [cytosol] + ATP [cytosol] + H2O [cytosol] -> ADP [cytosol] + H+ [cytosol] + Pi [cytosol] + 15(R)-HEPE [extracellular]
   Evidence: PMID 24653705, 9831619, 5555776, 23104810

3493. Transport of Succinic Semialdehyde, Mitochondrial
   ecgonine-methyl ester [endoplasmic reticulum] <-> ecgonine-methyl ester [cytosol]

3494. Transport of Succinic Semialdehyde, Extracellular Space
   ecgonine-methyl ester [cytosol] <-> ecgonine-methyl ester [extracellular]

3495. Transport of 12 Hydroxy Arachidonic Acid, Endoplasmatic Reticulum, Active Transport
   12-hydroxy-arachidonate [endoplasmic reticulum] + ATP [endoplasmic reticulum] + H2O [endoplasmic reticulum] -> ADP [endoplasmic reticulum] + H+ [endoplasmic reticulum] + Pi [endoplasmic reticulum] + 12-hydroxy-arachidonate [cytosol]
   Evidence: PMID 9831619, 5555776, 23104810

3496. Transport of 12 Hydroxy Arachidonic Acid, Extracellular Space, Active Transport
   ATP [cytosol] + H2O [cytosol] + 12-hydroxy-arachidonate [cytosol] -> ADP [cytosol] + H+ [cytosol] + Pi [cytosol] + 12-hydroxy-arachidonate [extracellular]
   Evidence: PMID 9831619, 5555776, 23104810

3497. Transport of 18 Hydroxy Arachidonic Acid, Endoplasmatic Reticulum, Active Transport
   18-hydroxy-arachidonate [endoplasmic reticulum] + ATP [endoplasmic reticulum] + H2O [endoplasmic reticulum] -> ADP [endoplasmic reticulum] + H+ [endoplasmic reticulum] + Pi [endoplasmic reticulum] + 18-hydroxy-arachidonate [cytosol]
   Evidence: PMID 9831619, 5555776, 23104810

3498. Transport of 18 Hydroxy Arachidonic Acid, Extracellular Space, Active Transport
   ATP [cytosol] + H2O [cytosol] + 18-hydroxy-arachidonate [cytosol] -> ADP [cytosol] + H+ [cytosol] + Pi [cytosol] + 18-hydroxy-arachidonate [extracellular]
   Evidence: PMID 9831619, 5555776, 23104810

3499. Transport of Squalene, Endoplasmatic Reticulum, within Chylomicron
   squalene [endoplasmic reticulum] -> squalene [cytosol]
   Evidence: PMID 10998465

3500. Transport of Squalene, Extracellular Space, within Chylomicron
   squalene [cytosol] -> squalene [extracellular]
   Evidence: PMID 10998465

3501. Transport of 5-Guanidino-2-Oxopentanoic Acid, Peroxisomal
   5-guanidino-2-oxopentanoate [peroxisome] <-> 5-guanidino-2-oxopentanoate [cytosol]

3502. Transport of 5-Guanidino-2-Oxopentanoic Acid, Extracellular
   5-guanidino-2-oxopentanoate [cytosol] <-> 5-guanidino-2-oxopentanoate [extracellular]

3503. Transport of 3Beta-Hydroxyandrost-5-En-17-One
   ATP [cytosol] + dehydroepiandrosterone [cytosol] + H2O [cytosol] -> ADP [cytosol] + H+ [cytosol] + Pi [cytosol] + dehydroepiandrosterone [extracellular]
   Evidence: PMID 15448171

3504. Transport of 16Alpha-Hydroxydehydroepiandrosterone, Endoplasmatic Reticulum
   16alpha-hydroxydehydroepiandrosterone [endoplasmic reticulum] + ATP [cytosol] + H2O [cytosol] -> ADP [cytosol] + H+ [cytosol] + Pi [cytosol] + 16alpha-hydroxydehydroepiandrosterone [cytosol]
   Evidence: PMID 15290871

3505. Transport of 16Alpha-Hydroxydehydroepiandrosterone, Extracellular
   ATP [cytosol] + H2O [cytosol] + 16alpha-hydroxydehydroepiandrosterone [cytosol] -> ADP [cytosol] + H+ [cytosol] + Pi [cytosol] + 16alpha-hydroxydehydroepiandrosterone [extracellular]
   Genes: ENSOARG00020007506 or ENSOARG00020008479
   Evidence: PMID 15290871

3506. Transport of 5Alpha-Androstane-3, 17-Dione, Endoplasmatic Reticulum
   5alpha-androstane-3,17-dione [endoplasmic reticulum] + ATP [cytosol] + H2O [cytosol] -> 5alpha-androstane-3,17-dione [cytosol] + ADP [cytosol] + H+ [cytosol] + Pi [cytosol]
   Evidence: PMID 15290871

3507. Transport of 5Alpha-Androstane-3, 17-Dione, Extracellular
   5alpha-androstane-3,17-dione [cytosol] + ATP [cytosol] + H2O [cytosol] -> ADP [cytosol] + H+ [cytosol] + Pi [cytosol] + 5alpha-androstane-3,17-dione [extracellular]
   Genes: ENSOARG00020007506 or ENSOARG00020008479
   Evidence: PMID 15290871

3508. Transport of Estrone, Extracellular
   ATP [cytosol] + estrone [cytosol] + H2O [cytosol] -> ADP [cytosol] + H+ [cytosol] + Pi [cytosol] + estrone [extracellular]
   Evidence: PMID 15290871, 11105986

3509. Transport of 2-Hydroxyestrone, Extracellular
   2-hydroxyestrone [cytosol] + ATP [cytosol] + H2O [cytosol] -> ADP [cytosol] + H+ [cytosol] + Pi [cytosol] + 2-hydroxyestrone [extracellular]
   Evidence: PMID 15290871, 11105986

3510. Transport of Cholesterol-Ester-Palm, Endoplasmatic Reticulum, within Lipoproteins
   cholesterol-ester-palm [endoplasmic reticulum] -> cholesterol-ester-palm [cytosol]
   Evidence: PMID 10998465

3511. Transport of Cholesterol-Ester-Palm, Extracellular Space, within Lipoproteins
   cholesterol-ester-palm [cytosol] -> cholesterol-ester-palm [extracellular]
   Evidence: PMID 10998465

3512. Transport of (24S)-24-Hydroxycholesterol, Endoplasmatic Reticulum, within Lipoproteins
   24-hydroxycholesterol [endoplasmic reticulum] -> 24-hydroxycholesterol [cytosol]
   Evidence: PMID 10998465

3513. Transport of (24S)-24-Hydroxycholesterol, Extracellular Space, within Lipoproteins
   24-hydroxycholesterol [cytosol] -> 24-hydroxycholesterol [extracellular]
   Evidence: PMID 10998465

3514. Transport of 25-Hydroxycholesterol, Endoplasmatic Reticulum, within Lipoproteins
   25-hydroxycholesterol [endoplasmic reticulum] -> 25-hydroxycholesterol [cytosol]
   Evidence: PMID 10998465

3515. Transport of 25-Hydroxycholesterol, Extracellular Space, within Lipoproteins
   25-hydroxycholesterol [cytosol] -> 25-hydroxycholesterol [extracellular]
   Evidence: PMID 10998465

3516. Transport of Desmosterol, Endoplasmatic Reticulum, within Lipoproteins
   desmosterol [endoplasmic reticulum] -> desmosterol [cytosol]
   Evidence: PMID 10998465

3517. Transport of Desmosterol, Extracellular Space, within Lipoproteins
   desmosterol [cytosol] -> desmosterol [extracellular]
   Evidence: PMID 10998465

3518. Transport of 3-Iodo-L-Tyrosine
   3-iodo-L-tyrosine [cytosol] + Na+ [extracellular] <-> Na+ [cytosol] + 3-iodo-L-tyrosine [extracellular]

3519. Transport of 3, 5-Diiodo-L-Tyrosine
   3,5-diiodo-L-tyrosine [cytosol] + Na+ [extracellular] <-> Na+ [cytosol] + 3,5-diiodo-L-tyrosine [extracellular]

3520. Transport of 13-Cis-Retinoate
   13-cis-retinoate [cytosol] <-> 13-cis-retinoate [extracellular]

3521. Transport of 9-Cis-Retinoate
   9-cis-retinoate [cytosol] <-> 9-cis-retinoate [extracellular]

3522. 2, 5-Dihydroxybenzoate Diffusion, Cytosol
   2,5-dihydroxybenzoate [cytosol] <-> 2,5-dihydroxybenzoate [extracellular]

3523. Formyl-N-Acetyl-5-Methoxykynurenamine Diffusion, Cytosol
   formyl-N-acetyl-5-methoxykynurenamine [cytosol] <-> formyl-N-acetyl-5-methoxykynurenamine [extracellular]

3524. Peroxynitrite Diffusion, Cytosol
   peroxynitrite [cytosol] <-> peroxynitrite [extracellular]
   Evidence: PMID 19267456

3525. Transport of HomocysteineThiolactone
   homocysteine-thiolactone [cytosol] <-> homocysteine-thiolactone [extracellular]
   Evidence: PMID 22406444

3526. Transport (ATP-Dependent) into Extracellular Space
   ATP [cytosol] + gamma-glutamyl-cysteine [cytosol] + H2O [cytosol] -> ADP [cytosol] + H+ [cytosol] + Pi [cytosol] + gamma-glutamyl-cysteine [extracellular]
   Evidence: PMID 12897433

3527. Melatonin Diffusion, Cytosol
   melatonin [cytosol] -> melatonin [extracellular]
   Evidence: PMID 15649735

3528. 6-Hydroxymelatonin Diffusion, Cytosol
   6-hydroxymelatonin [cytosol] -> 6-hydroxymelatonin [extracellular]

3529. Assumed Passive Diffusion into Extracellular Space
   picolinic acid [cytosol] <-> picolinic acid [extracellular]

3530. Assumed Passive Diffusion into Extracellular Space
   uroporphyrin I [cytosol] <-> uroporphyrin I [extracellular]

3531. Assumed Passive Diffusion into Extracellular Space
   porphobilinogen [cytosol] <-> porphobilinogen [extracellular]

3532. Assumed Passive Diffusion into Extracellular Space
   propane-1,2-diol [cytosol] <-> propane-1,2-diol [extracellular]

3533. Assumed Passive Diffusion into Extracellular Space
   S-adenosylmethioninamine [cytosol] <-> S-adenosylmethioninamine [extracellular]
   Evidence: PMID 12031851

3534. Assumed Passive Diffusion into Extracellular Space
   L-xylulose [cytosol] <-> L-xylulose [extracellular]

3535. Assumed Passive Diffusion into Extracellular Space
   D-xylulose [cytosol] <-> D-xylulose [extracellular]

3536. Assumed Passive Diffusion into Extracellular Space
   D-gluconic acid [cytosol] <-> D-gluconic acid [extracellular]

3537. Assumed Passive Diffusion into Extracellular Space
   malonic-dialdehyde [cytosol] <-> malonic-dialdehyde [extracellular]
   Evidence: PMID 7132582

3538. Assumed Passive Diffusion into Extracellular Space
   Methanethiol [cytosol] <-> Methanethiol [extracellular]

3539. Assumed Passive Diffusion into Extracellular Space
   imidazole-4-acetate [extracellular] <-> imidazole-4-acetate [cytosol]

3540. Passive Diffusion into Extracellular Space
   sphinganine [extracellular] <-> sphinganine [cytosol]
   Evidence: PMID 16009329, 25133174

3541. HMR_8737
   sphinganine [cytosol] <-> sphinganine [endoplasmic reticulum]

3542. Sphinganine Intracellular Transport
   sphinganine [cytosol] <-> sphinganine [nucleus]

3543. Sphinganine Intracellular Transport
   sphinganine [cytosol] <-> sphinganine [Golgi apparatus]

3544. Assumed Passive Diffusion into Extracellular Space
   2-arachidonoylglycerol [cytosol] <-> 2-arachidonoylglycerol [extracellular]
   Evidence: PMID 16808043, 25817877

3545. Transport (ATP-Dependent) into Extracellular Space
   12,13-hydroxyoctadec-9(z)-enoate [cytosol] + ATP [cytosol] + H2O [cytosol] -> ADP [cytosol] + H+ [cytosol] + Pi [cytosol] + 12,13-hydroxyoctadec-9(z)-enoate [extracellular]
   Evidence: PMID 9831619, 5555776, 23104810

3546. Transport (ATP-Dependent) into Extracellular Space
   9,10-hydroxyoctadec-12(Z)-enoate [cytosol] + ATP [cytosol] + H2O [cytosol] -> ADP [cytosol] + H+ [cytosol] + Pi [cytosol] + 9,10-hydroxyoctadec-12(Z)-enoate [extracellular]
   Evidence: PMID 9831619, 5555776, 23104810

3547. Transport to Extracellular Space
   fructose-1,6-bisphosphate [cytosol] <-> fructose-1,6-bisphosphate [extracellular]

3548. Transport of Cocaine
   cocaine [extracellular] <-> cocaine [cytosol]

3549. Transport of Cocaine, Endoplasmic Reticulum
   cocaine [cytosol] <-> cocaine [endoplasmic reticulum]

3550. Transport of 5-Amino-2-Oxopentanoic Acid, Peroxisome
   5-amino-2-oxopentanoic acid [peroxisome] <-> 5-amino-2-oxopentanoic acid [cytosol]

3551. Transport of 5-Amino-2-Oxopentanoic Acid, Extracellular
   5-amino-2-oxopentanoic acid [cytosol] <-> 5-amino-2-oxopentanoic acid [extracellular]

3552. Transport of Lanosterol, Endoplasmic Reticulum
   lanosterol [endoplasmic reticulum] -> lanosterol [cytosol]

3553. Transport of Lanosterol
   lanosterol [cytosol] -> lanosterol [extracellular]
   Evidence: PMID 10998465

3554. Dopamine 4-0-Sulfate Transport (Diffusion)
   Dopamine 4-O-Sulphate [cytosol] -> Dopamine 4-O-Sulphate [extracellular]
   Evidence: PMID 23826355

3555. Dopamine 4-O-Glucuronide Transport, EC 3.6.3.44
   ATP [cytosol] + H2O [cytosol] + Dopamine-4-O-Glucuronide [cytosol] -> ADP [cytosol] + H+ [cytosol] + Pi [cytosol] + Dopamine-4-O-Glucuronide [extracellular]
   Genes: ABCC1

3556. Dopamine 3-O-Glucuronide Transport, EC 3.6.3.44
   ATP [cytosol] + H2O [cytosol] + Dopamine-3-O-Glucuronide [cytosol] -> ADP [cytosol] + H+ [cytosol] + Pi [cytosol] + Dopamine-3-O-Glucuronide [extracellular]
   Genes: ABCC1
   Evidence: PMID 8640791

3557. Transport of 5-S-Glutathionyl-L-Dopa, EC 3.6.3.44
   5-S-glutathionyl-L-dopa [cytosol] + ATP [cytosol] + H2O [cytosol] -> ADP [cytosol] + H+ [cytosol] + Pi [cytosol] + 5-S-glutathionyl-L-dopa [extracellular]
   Genes: ENSOARG00020007836 or ENSOARG00020007881 or ENSOARG00020017069 or RALBP1 or ABCC1
   Evidence: PMID 9164836

3558. Transport of 5-S-Cysteinyldopa
   5-S-cysteinyldopa [cytosol] <-> 5-S-cysteinyldopa [extracellular]

3559. Transport of 4-S-Glutathionyl-5, 6-Dihydroxyindoline
   ATP [cytosol] + H2O [cytosol] + 4-S-Glutathionyl-5,6-Dihydroxyindoline [cytosol] -> ADP [cytosol] + H+ [cytosol] + Pi [cytosol] + 4-S-Glutathionyl-5,6-Dihydroxyindoline [extracellular]

3560. Transport of 5-S-Cysteinyldopamine
   5-S-Cysteinyldopamine [cytosol] <-> 5-S-Cysteinyldopamine [extracellular]

3561. Transport of 5-S-Glutathionyl-Dopamine, EC 3.6.3.44
   5-S-glutathionyl-dopamine [cytosol] + ATP [cytosol] + H2O [cytosol] -> ADP [cytosol] + H+ [cytosol] + Pi [cytosol] + 5-S-glutathionyl-dopamine [extracellular]
   Genes: ENSOARG00020007836 or ENSOARG00020007881 or ENSOARG00020017069 or RALBP1 or ABCC1

3562. Transport of 6, 7-Dihydroxy-1, 2, 3, 4-Tetrahydroisoquinoline
   6,7-dihydroxy-1,2,3,4-tetrahydroisoquinoline [cytosol] <-> 6,7-dihydroxy-1,2,3,4-tetrahydroisoquinoline [extracellular]
   Evidence: PMID 8420138

Subsystem: Transport reactions